EMBL GEMs Halomonas subglaciescola ACAM 12: Transport, extracellular
Organism: Halomonas subglaciescola ACAM 12
39 reactions and 27 genes.
The model file names no subsystems; reactions are grouped by the subsystem or pathway that their identifiers have in BiGG, VMH, KEGG or MetaCyc, so a group may be only a fragment of its pathway.

reaction | equation | compartment | EC | gene rule | PMID
ACACt2: Acetoacetate transport via proton symport | Acetoacetate [extracellular space] + H+ [extracellular space] <=> Acetoacetate [cytosol] + H+ [cytosol] | several | - | WP_079552904.1 | -
ACALDt: Acetaldehyde reversible transport | Acetaldehyde [extracellular space] <=> Acetaldehyde [cytosol] | several | - | none (spontaneous) | -
ALAt2r: L alanine reversible transport via proton symport | L-Alanine [extracellular space] + H+ [extracellular space] <=> L-Alanine [cytosol] + H+ [cytosol] | several | - | WP_079550653.1 or WP_079551790.1 | -
ALAt4: Alanine-Sodium symporter | L-Alanine [extracellular space] + Sodium [extracellular space] => L-Alanine [cytosol] + Sodium [cytosol] | several | - | WP_079550653.1 | -
ARAB_Dt: D arabinose reversible transport | D Arabinose [extracellular space] <=> D Arabinose [cytosol] | several | - | - | -
ARGt2r: L arganine reversible transport via proton symport | L-Arginine [extracellular space] + H+ [extracellular space] => L-Arginine [cytosol] + H+ [cytosol] | several | - | WP_079554888.1 | -
ARGt5r: ARGtiDF | L-Arginine [extracellular space] <=> L-Arginine [cytosol] | several | - | WP_079551871.1 | -
BUTt2r: Butyrate transport via proton symport, reversible | Butyrate (n-C4:0) [extracellular space] + H+ [extracellular space] <=> Butyrate (n-C4:0) [cytosol] + H+ [cytosol] | several | - | WP_079552904.1 | -
BZt: Benzoate transport (diffusion) | Benzoate [extracellular space] <=> Benzoate [cytosol] | several | - | none (spontaneous) | -
CHLt2: Choline transport via proton symport | Choline [extracellular space] + H+ [extracellular space] <=> Choline [cytosol] + H+ [cytosol] | several | - | WP_079552956.1 or WP_079554522.1 | -
CO2t: CO2 transporter via diffusion | CO2 [extracellular space] <=> CO2 [cytosol] | several | - | none (spontaneous) | -
DADNt2: Deoxyadenosine transport in via proton symport | Deoxyadenosine [extracellular space] + H+ [extracellular space] => Deoxyadenosine [cytosol] + H+ [cytosol] | several | - | WP_079553205.1 | -
DCYTt2: Deoxycytidine transport in via proton symport | Deoxycytidine [extracellular space] + H+ [extracellular space] => Deoxycytidine [cytosol] + H+ [cytosol] | several | - | WP_079553205.1 | -
D_LACt2: D lactate transport via proton symport | H+ [extracellular space] + D-Lactate [extracellular space] <=> H+ [cytosol] + D-Lactate [cytosol] | several | - | WP_079553973.1 | -
DURIt2: Deoxyuridine transport in via proton symport | Deoxyuridine [extracellular space] + H+ [extracellular space] => Deoxyuridine [cytosol] + H+ [cytosol] | several | - | WP_079553205.1 | -
ETHAt: Ethanolamine transport via diffusion  extracellular | Ethanolamine [extracellular space] <=> Ethanolamine [cytosol] | several | - | - | -
GLYt2r: Glycine reversible transport via proton symport | Glycine [extracellular space] + H+ [extracellular space] <=> Glycine [cytosol] + H+ [cytosol] | several | - | WP_079550653.1 or WP_079551790.1 or WP_079552956.1 | -
GUAt2r: Guanine reversible transport via proton symport | Guanine [extracellular space] + H+ [extracellular space] => Guanine [cytosol] + H+ [cytosol] | several | - | WP_079553019.1 | -
H2Ot: H2O transport via diffusion | H2O [extracellular space] <=> H2O [cytosol] | several | - | none (spontaneous) | -
H2St | Hydrogen sulfide [extracellular space] <=> Hydrogen sulfide [cytosol] | several | - | none (spontaneous) | -
HXANt2r: Hypoxanthine reversible transport via proton symport | H+ [extracellular space] + Hypoxanthine [extracellular space] => H+ [cytosol] + Hypoxanthine [cytosol] | several | - | WP_079553019.1 | -
Kt2r: Potassium reversible transport  via proton symport | H+ [extracellular space] + Potassium [extracellular space] => H+ [cytosol] + Potassium [cytosol] | several | - | WP_079550481.1 or WP_079552164.1 | -
LYSt5r: LYStiDF | L-Lysine [extracellular space] <=> L-Lysine [cytosol] | several | - | WP_079551871.1 | -
MELIBt2: Melibiose transport in via symport | H+ [extracellular space] + Melibiose [extracellular space] => H+ [cytosol] + Melibiose [cytosol] | several | - | - | -
NAt3_1: Sodium proton antiporter  HNA is 11 | Sodium [cytosol] + H+ [extracellular space] => H+ [cytosol] + Sodium [extracellular space] | several | - | WP_079550850.1 or WP_079551454.1 or WP_079551458.1 or WP_079551460.1 or WP_079551464.1 or WP_079553733.1 | -
NAt3_15: Sodium proton antiporter (H:NA is 1.5) | 2 Sodium [cytosol] + 3 H+ [extracellular space] => 3 H+ [cytosol] + 2 Sodium [extracellular space] | several | - | WP_079550483.1 | -
NH4t: Ammonia reversible transport | Ammonium [extracellular space] <=> Ammonium [cytosol] | several | - | WP_079553011.1 (can also be spontaneous) | -
O2t: O2 transport  diffusion | O2 [extracellular space] <=> O2 [cytosol] | several | - | none (spontaneous) | -
ORNt: Ornithine transport via diffusion | Ornithine [extracellular space] <=> Ornithine [cytosol] | several | - | WP_079551871.1 | -
PIt2r: Phosphate reversible transport via symport | H+ [extracellular space] + Phosphate [extracellular space] <=> H+ [cytosol] + Phosphate [cytosol] | several | - | WP_079554201.1 | -
PNTOt4: Pantothenate sodium symporter | Sodium [extracellular space] + (R)-Pantothenate [extracellular space] <=> Sodium [cytosol] + (R)-Pantothenate [cytosol] | several | - | WP_079552834.1 | -
PROt2r: L proline reversible transport via proton symport | H+ [extracellular space] + L-Proline [extracellular space] <=> H+ [cytosol] + L-Proline [cytosol] | several | - | WP_079550224.1 | -
PROt4: Na+/Proline-L symporter | Sodium [extracellular space] + L-Proline [extracellular space] => Sodium [cytosol] + L-Proline [cytosol] | several | - | WP_079550224.1 | -
SO4t4_2: SO4t4 2 | 2 Sodium [extracellular space] + Sulfate [extracellular space] => 2 Sodium [cytosol] + Sulfate [cytosol] | several | - | WP_079554826.1 | -
SPMDt3: Spermidine transport out via proton antiport | Spermidine [cytosol] + H+ [extracellular space] => H+ [cytosol] + Spermidine [extracellular space] | several | - | WP_079552340.1 | -
SUCCt2r: Succinate transport via proton symport | H+ [extracellular space] + Succinate [extracellular space] <=> H+ [cytosol] + Succinate [cytosol] | several | - | WP_079554044.1 | -
URAt: Uracil transport via facilated diffusion | Uracil [extracellular space] <=> Uracil [cytosol] | several | - | WP_079550987.1 | -
UREAt: Urea transport via facilitate diffusion | Urea [extracellular space] <=> Urea [cytosol] | several | - | - | -
URIt2: Uridine transport in via proton symport | H+ [extracellular space] + Uridine [extracellular space] => H+ [cytosol] + Uridine [cytosol] | several | - | WP_079553205.1 | -

Genes: WP_079552904.1, WP_079550653.1, WP_079551790.1, WP_079554888.1, WP_079551871.1, WP_079552956.1, WP_079554522.1, WP_079553205.1, WP_079553973.1, WP_079553019.1, WP_079550481.1, WP_079552164.1, WP_079550850.1, WP_079551454.1, WP_079551458.1, WP_079551460.1, WP_079551464.1, WP_079553733.1, WP_079550483.1, WP_079553011.1, WP_079554201.1, WP_079552834.1, WP_079550224.1, WP_079554826.1, WP_079552340.1, WP_079554044.1, WP_079550987.1